Organism: Oryza sativa Japonica Group
Source: MapMan bin assignment (MapMan store resource 541)

Genes assigned to this bin (1):
- LOC4327802 (pre-mRNA-processing protein 40A)

MapMan bin: RNA processing > pre-RNA splicing > U2-type-intron-specific major spliceosome > U1 small nuclear ribonucleoprotein particle (snRNP) > accessory protein activities > pre-mRNA-processing protein (PRP40A/B)
Identifier: 16.1.1.1.5.4
Parent bin: RNA processing > pre-RNA splicing > U2-type-intron-specific major spliceosome > U1 small nuclear ribonucleoprotein particle (snRNP) > accessory protein activities
